AMP biosynthesis via salvage pathway in Xenorhabdus nematophila ATCC 19061

Class: Purine metabolism. Proteins placed by automatic annotation (unreviewed entries).

Sub-pathway: AMP from ADP
Step 1 of 1: adenylate kinase (EC 2.7.4.3). Genes: adk (XNC1_0949, D3VL61)
  AMP + ATP = 2 ADP [RHEA:12973]

Sub-pathway: AMP from adenine
Step 1 of 1: adenine phosphoribosyltransferase (EC 2.4.2.7). Genes: apt (XNC1_0954, D3VL66)
  AMP + diphosphate = 5-phospho-alpha-D-ribose 1-diphosphate + adenine [RHEA:16609]
